AGORA2 Peptoniphilus obesi ph1: NAD metabolism
Organism: Peptoniphilus obesi ph1
14 reactions and 9 genes.
Reactions are grouped by the subsystem they have in other AGORA2 strains.

reaction | equation | compartment | EC | gene rule | PMID
L-aspartate oxidase | L-aspartate + H2O + O2 → Hydrogen peroxide + Ammonium + Oxaloacetate | cytoplasm | 1.4.3.16 | HGPB_RS00640 | -
L-aspartate oxidase | L-aspartate + Fumarate → H+ + Iminoaspartate + Succinate | cytoplasm | 1.4.3.16 | - | -
quinolinate synthase | Dihydroxyacetone phosphate + Iminoaspartate → 2 H2O + phosphate + quinolinate(2-) | cytoplasm | 4.1.99.- | HGPB_RS00635 | -
Nicotinate-Nucleotide Diphosphorylase (Carboxylating) | 2 H+ + 5-Phospho-alpha-D-ribose 1-diphosphate + quinolinate(2-) → CO2 + Nicotinate D-ribonucleotide + Diphosphate | cytoplasm | 2.4.2.19 | HGPB_RS00645 | -
Nicotinate-Nucleotide Adenylyltransferase | ATP + H+ + Nicotinate D-ribonucleotide → Deamino-NAD+ + Diphosphate | cytoplasm | 2.7.7.1, 2.7.7.18 | HGPB_RS04945 | -
NAD synthase (nh3) | ATP + Deamino-NAD+ + Ammonium → AMP + H+ + NAD+ + Diphosphate | cytoplasm | 6.3.1.5, 6.3.5.1 | HGPB_RS00505 | -
Nicotinate-nucleotide dimethylbenzimidazole phosphoribosyltransferase | 5,6-Dimethylbenzimidazole + Nicotinate D-ribonucleotide → N1-(5-Phospho-alpha-D-ribosyl)-5,6-dimethylbenzimidazole + H+ + Nicotinate | cytoplasm | 2.4.2.21 | - | -
NAPRTase | H+ + Nicotinate + 5-Phospho-alpha-D-ribose 1-diphosphate → Nicotinate D-ribonucleotide + Diphosphate | cytoplasm | 2.4.2.11 | HGPB_RS02600 | -
nucleotide phosphatase | H+ + Nicotinate + alpha-D-Ribose 1-phosphate ⇌ Nicotinate D-ribonucleoside + phosphate | cytoplasm | 2.4.2.1 | HGPB_RS05095 | -
L-aspartate oxidase | L-aspartate + O2 → Hydrogen peroxide + H+ + Iminoaspartate | cytoplasm | 1.4.3.16 | HGPB_RS00640 | -
NAD Kinase | ATP + NAD+ → ADP + H+ + NADP+ | cytoplasm | 2.7.1.23 | HGPB_RS07770 | -
NAD kinase (dTTP) | dTTP + NAD+ → dTDP + H+ + NADP+ | cytoplasm | 2.7.1.23 | HGPB_RS07770 | -
Purine-Nucleoside Phosphorylase | phosphate + N-Ribosylnicotinamide ⇌ H+ + Nicotinamide + alpha-D-Ribose 1-phosphate | cytoplasm | 2.4.2.-, 2.4.2.1 | HGPB_RS05095 | -
nicotinamidase | H2O + Nicotinamide → Nicotinate + Ammonium | cytoplasm | 3.5.1.19 | HGPB_RS03240 | -

Genes: HGPB_RS00640, HGPB_RS07770, HGPB_RS00505, HGPB_RS02600, HGPB_RS03240, HGPB_RS04945, HGPB_RS00645, HGPB_RS05095, HGPB_RS00635